Organism: Solanum tuberosum
Source: MapMan bin assignment (PLAZA 5.0)

Genes assigned to this bin (7):
- LOC102589178 (serine/threonine-protein kinase Nek5-like)
- LOC102592470 (serine/threonine-protein kinase Nek6-like)
- LOC102594820 (serine/threonine-protein kinase Nek5-like)
- LOC102597551 (serine/threonine-protein kinase Nek2)
- LOC102604353 (serine/threonine-protein kinase Nek6-like)
- PGSC0003DMG400013590
- PGSC0003DMG401002977

MapMan bin: Protein modification > phosphorylation > protein kinase (NEK)
Identifier: 18.4.14
Parent bin: Protein modification > phosphorylation
